Organism: Enterovibrio coralii. Proteins placed by automatic annotation (unreviewed entries).

Sub-pathway: pyridoxine 5'-phosphate from D-erythrose 4-phosphate
Step 1 of 5: erythrose-4-phosphate dehydrogenase (EC 1.2.1.72). Genes: gapA (ATN88_22675, A0A135I3Y1)
  D-erythrose 4-phosphate + NAD(+) + H2O = 4-phospho-D-erythronate + NADH + 2 H(+) [RHEA:12056]
Step 2 of 5: 4-phosphoerythronate dehydrogenase (EC 1.1.1.290). Genes: pdxB (ATN88_00980, A0A135I7D6)
  4-phospho-D-erythronate + NAD(+) = (R)-3-hydroxy-2-oxo-4-phosphooxybutanoate + NADH + H(+) [RHEA:18829]
Step 3 of 5: phosphoserine transaminase (EC 2.6.1.52). Genes: serC (ATN88_17520, A0A135I9P8)
  4-(phosphooxy)-L-threonine + 2-oxoglutarate = (R)-3-hydroxy-2-oxo-4-phosphooxybutanoate + L-glutamate [RHEA:16573]
  O-phospho-L-serine + 2-oxoglutarate = 3-phosphooxypyruvate + L-glutamate [RHEA:14329]
Step 4 of 5: 4-hydroxythreonine-4-phosphate dehydrogenase (EC 1.1.1.262). Genes: pdxA (ATN88_10740, A0A135I4D7)
  4-(phosphooxy)-L-threonine + NAD(+) = 3-amino-2-oxopropyl phosphate + CO2 + NADH [RHEA:32275]
Step 5 of 5: pyridoxine 5'-phosphate synthase (EC 2.6.99.2). Genes: pdxJ (ATN88_22790, A0A135I3Z9)
  3-amino-2-oxopropyl phosphate + 1-deoxy-D-xylulose 5-phosphate = pyridoxine 5'-phosphate + phosphate + 2 H2O + H(+) [RHEA:15265]

Pathway: pyridoxine 5'-phosphate biosynthesis (cofactor biosynthesis) in Enterovibrio coralii.
